One subsystem of Gallimonas_merdigallinarum_corn_gapFilled_adapted (ParkinsonLab/Chicken_microbiome), a genome-scale metabolic model of Candidatus Gallimonas merdigallinarum: 8 reactions and 19 genes.

- H2O + ATP -> H+ + ADP + Phosphate in the cytosol. ATP phosphohydrolase (protein-secreting) (EC 7.6.2.2, 3.6.3.44), encoded by k141_1000_5379_8216 and (k141_1018_3268_2114 or k141_356_3824_2709) and (k141_160_234_1970 or k141_160_2012_3763 or k141_298_2781_1234 or k141_298_4597_2984 or k141_469_1711_98 or k141_469_3537_1834 or k141_731_3456_484 or k141_951_3975_2131) and (k141_261_1373_15 or k141_862_3660_2191) and (k141_359_401_1762 or k141_862_1256_3) and k141_862_2158_1283 and (k141_890_1551_82 or k141_951_1907_213).
- H2O [cytosol] + ATP [cytosol] + Amylotriose [extracellular space] -> H+ [cytosol] + ADP [cytosol] + Phosphate [cytosol] + Amylotriose [cytosol]. ATP phosphohydrolase (disaccharide-importing) (EC 7.5.2.1, 3.6.3.19), encoded by k141_1018_3268_2114 or k141_356_3824_2709.
- Starch <-> Dextrin in the cytosol. alpha-amylase (EC 3.2.1.1), encoded by k141_473_1071_2378.
- Maltotridecaose-e0 + 6 H2O -> D-Glucose + 6 Maltose in the extracellular space. alpha or beta glcosidase (acting on maltotridecaose) (EC 3.2.1.1), encoded by k141_473_1071_2378.
- H2O [cytosol] + ATP [cytosol] + Maltose [extracellular space] -> H+ [cytosol] + ADP [cytosol] + Phosphate [cytosol] + Maltose [cytosol]. Maltose-ABC transport (EC 3.6.3.18, 3.6.3.19, 3.A.1.1.-), encoded by k141_1018_3268_2114 or k141_356_3824_2709.
- 3 H2O + Maltooctaose-e0 -> 4 Maltose in the extracellular space. alpha or beta glcosidase (acting on maltooctaose) (EC 3.2.1.1), encoded by k141_473_1071_2378.
- 2 H2O + Maltohexaose-e0 -> 3 Maltose in the extracellular space. alpha or beta glcosidase (acting on maltohexose) (EC 3.2.1.1), encoded by k141_473_1071_2378.
- 5 H2O + Maltoundecaose-e0 -> D-Glucose + 5 Maltose in the extracellular space. alpha or beta glcosidase (acting on maltoundecaose) (EC 3.2.1.1), encoded by k141_473_1071_2378.

Genes: k141_1000_5379_8216, k141_1018_3268_2114, k141_356_3824_2709, k141_160_234_1970, k141_160_2012_3763, k141_298_2781_1234, k141_298_4597_2984, k141_469_1711_98, k141_469_3537_1834, k141_731_3456_484, k141_951_3975_2131, k141_261_1373_15, k141_862_3660_2191, k141_359_401_1762, k141_862_1256_3, k141_862_2158_1283, k141_890_1551_82, k141_951_1907_213, k141_473_1071_2378

Subsystem: EXC-STARCH-N27